Urea degradation in Cytophaga hutchinsonii ATCC 33406

Class: Nitrogen metabolism. Proteins placed by automatic annotation (unreviewed entries).

Sub-pathway: CO(2) and NH(3) from urea (urease route)
Step 1 of 1: urease (EC 3.5.1.5). Genes: ureA (CHU_1260, A0A6N4SQA2)
  urea + 2 H2O + H(+) = hydrogencarbonate + 2 NH4(+) [RHEA:20557]
